Selenocysteinyl-tRNA(Sec) biosynthesis in Thermogutta terrifontis

Class: Aminoacyl-tRNA biosynthesis. Proteins placed by automatic annotation (unreviewed entries).

Sub-pathway: L-seryl-tRNA(Sec) from L-serine and tRNA(Sec)
Step 1 of 1: serine--tRNA ligase (EC 6.1.1.11). Genes: serS (THTE_3191, A0A286RIL1)
  tRNA(Sec) + L-serine + ATP = L-seryl-tRNA(Sec) + AMP + diphosphate + H(+) [RHEA:42580]
  tRNA(Ser) + L-serine + ATP = L-seryl-tRNA(Ser) + AMP + diphosphate + H(+) [RHEA:12292]
